CMP-3-deoxy-D-manno-octulosonate biosynthesis in Aquicella lusitana

Class: Nucleotide-sugar biosynthesis. Proteins placed by automatic annotation (unreviewed entries).

Sub-pathway: CMP-3-deoxy-D-manno-octulosonate from 3-deoxy-D-manno-octulosonate and CTP
Step 1 of 1: 3-deoxy-manno-octulosonate cytidylyltransferase (EC 2.7.7.38). Genes: kdsB (C8D86_10954, A0A370GLC7)
  3-deoxy-alpha-D-manno-oct-2-ulosonate + CTP = CMP-3-deoxy-beta-D-manno-octulosonate + diphosphate [RHEA:23448]
